Organism: Stentor coeruleus. Proteins placed by automatic annotation (unreviewed entries).

Other members. Genes: SteCoe_37315 (A0A1R2AN94), SteCoe_35339 (A0A1R2ASJ9), SteCoe_30158 (A0A1R2B473), SteCoe_12214 (A0A1R2CBC1), SteCoe_11904 (A0A1R2CC45), SteCoe_9872 (A0A1R2CGT9), SteCoe_8536 (A0A1R2CK09), SteCoe_3276 (A0A1R2CXK5)

Pathway: 3',5'-cyclic AMP degradation (purine metabolism) in Stentor coeruleus.
